Organism: Rugamonas brunnea. Proteins placed by automatic annotation (unreviewed entries).

Member: cysteine desulfurase (EC 2.8.1.7). Genes: iscS (H3H37_20480, A0A7W2EVM6)
  (sulfur carrier)-H + L-cysteine = (sulfur carrier)-SH + L-alanine [RHEA:43892]

Pathway: iron-sulfur cluster biosynthesis (cofactor biosynthesis) in Rugamonas brunnea.
